Organism: Cryptococcus floricola. Proteins placed by automatic annotation (unreviewed entries).

Sub-pathway: 4-aminobenzoate from chorismate
Step 1 of 2: aminodeoxychorismate synthase (EC 2.6.1.85). Genes: B9479_005558 (A0A5D3ASW0)
  chorismate + L-glutamine = 4-amino-4-deoxychorismate + L-glutamate [RHEA:11672]

Sub-pathway: 7,8-dihydrofolate from 2-amino-4-hydroxy-6-hydroxymethyl-7,8-dihydropteridine diphosphate and 4-aminobenzoate
Step 1 of 2: dihydropteroate synthase (EC 2.5.1.15); 2-amino-4-hydroxy-6-hydroxymethyldihydropteridine diphosphokinase (EC 2.7.6.3). Genes: B9479_001713 (A0A5D3B506)
  (7,8-dihydropterin-6-yl)methyl diphosphate + 4-aminobenzoate = 7,8-dihydropteroate + diphosphate [RHEA:19949]
  6-hydroxymethyl-7,8-dihydropterin + ATP = (7,8-dihydropterin-6-yl)methyl diphosphate + AMP + H(+) [RHEA:11412]

Not placed at a step:
Other members. Genes: B9479_003287 (A0A5D3AZZ0)

Pathway: tetrahydrofolate biosynthesis (cofactor biosynthesis) in Cryptococcus floricola.
